B Cell Activation

Organism: Saccharomyces cerevisiae
Source: Reactome R-SCE-983705

Inferred computationally, by protein orthology, from the curated human pathway; names of forms and residue numbers follow that pathway's proteins.

Parent pathway: Adaptive Immune System
Child pathways:
- Downstream signaling events of B Cell Receptor (BCR)

References, PMID: 7538118, 8580068, 1702903, 1376928, 15509800, 1375264, 16849466, 18187424, 19909372, 1081164, 11901194, 2011584, 8306975, 18818202, 17052215, 20206686, 18596693, 4589993, 10648173, 15489917, 19065780, 803528, 19249086, 6335036, 20192804, 7688784, 7592958, 7524079, 7927516, 8163536

Members (sub-pathways included) (2): FPR1, PKC1